Myo-inositol biosynthesis in Acanthocheilonema viteae

Class: Polyol metabolism. Proteins placed by automatic annotation (unreviewed entries).

Sub-pathway: myo-inositol from D-glucose 6-phosphate
Step 2 of 2: inositol-phosphate phosphatase (EC 3.1.3.25). Genes: NAV_LOCUS967 (A0A498S3P1)
  a myo-inositol phosphate + H2O = myo-inositol + phosphate [RHEA:24056]
